One subsystem of Photobacterium_phosphoreum_S17_bc13_testmultiplegenomes (TheMEMOLab/SalmonMicrobialGenomeAtlas_SMGA), a genome-scale metabolic model of Photobacterium phosphoreum: 6 reactions and 6 genes.

reaction | equation | compartment | EC | gene rule | PMID
(S)-3-Hydroxybutanoyl-coa[c] 3-epimerase | (S)-3-hydroxybutanoyl-CoA(4-) <-> (R)-3-hydroxybutanoyl-CoA(4-) | cytosol | - | Photobacterium_phosphoreum_S17_bc13__testmultiplegenomes.RAST.CDS.2002 or Photobacterium_phosphoreum_S17_bc13__testmultiplegenomes.RAST.CDS.2814 | -
acetolactate decarboxylase | (S)-2-Acetolactate + H+ -> (R)-Acetoin + CO2 | cytosol | 4.1.1.5 | Photobacterium_phosphoreum_S17_bc13__testmultiplegenomes.RAST.CDS.893 | -
glutaryl-CoA dehydrogenase | FAD + glutaryl-CoA(5-) + H+ -> crotonoyl-CoA(4-) + CO2 + FADH2 | cytosol | - | Photobacterium_phosphoreum_S17_bc13__testmultiplegenomes.RAST.CDS.28 | -
acyl-CoA dehydrogenase (butanoyl-CoA) | crotonoyl-CoA(4-) + H+ + NADH <-> Butanoyl-CoA + NAD+ | cytosol | 1.3.1.44, 1.3.1.9, 1.3.99.2 | Photobacterium_phosphoreum_S17_bc13__testmultiplegenomes.RAST.CDS.29 | -
acyl-CoA dehydrogenase (butanoyl-CoA) | Butanoyl-CoA + FAD -> crotonoyl-CoA(4-) + FADH2 | cytosol | - | Photobacterium_phosphoreum_S17_bc13__testmultiplegenomes.RAST.CDS.28 | -
succinate-semialdehyde dehydrogenase (NADP), reversible | H2O + NADP+ + Succinic semialdehyde <-> 2 H+ + NADPH + Succinate | cytosol | - | Photobacterium_phosphoreum_S17_bc13__testmultiplegenomes.RAST.CDS.968 | -

Subsystem: Butanoate metabolism